Lipoprotein biosynthesis (N-acyl transfer) in Gluconobacter oxydans 621H

Class: Protein modification. Proteins placed by automatic annotation (unreviewed entries).

Member: apolipoprotein N-acyltransferase (EC 2.3.1.269). Genes: lnt (GOX0769, Q5FSV3)
  N-terminal S-1,2-diacyl-sn-glyceryl-L-cysteinyl-[lipoprotein] + a glycerophospholipid = N-acyl-S-1,2-diacyl-sn-glyceryl-L-cysteinyl-[lipoprotein] + a 2-acyl-sn-glycero-3-phospholipid + H(+) [RHEA:48228]
